Heme A biosynthesis in Azospirillum griseum

Class: Porphyrin-containing compound metabolism. Proteins placed by automatic annotation (unreviewed entries).

Sub-pathway: heme A from heme O
Step 1 of 1: heme a synthase (EC 1.17.99.9). Genes: ctaA (EJ903_23485, A0A3S0IBR5)
  Fe(II)-heme o + 2 A + H2O = Fe(II)-heme a + 2 AH2 [RHEA:63388]
